# Cell wall organisation > lignin > monolignol conjugation and polymerization > lignin peroxidase

Organism: Arabidopsis thaliana
Source: MapMan bin assignment (PLAZA 5.0)

Genes assigned to this bin (6):
- AT3G50990 (Peroxidase superfamily protein)
- AT2G18140 (Peroxidase superfamily protein)
- AT5G66390 (Peroxidase superfamily protein)
- AT1G44970 (Peroxidase superfamily protein)
- AT2G18150 (Peroxidase superfamily protein)
- AT4G36430 (Peroxidase superfamily protein)

Identifier: 21.6.2.3
Parent bin: Cell wall organisation > lignin > monolignol conjugation and polymerization
